Organism: Brachypodium stacei
Source: PlantRegMap
Method: promoter motif matches that lie in conserved elements or pass the FunTFBS conservation filter

Targets with a functional binding site (FunTFBS) (8):
Brast02G381500, Brast04G135300, Brast06G235100, Brast07G050700, Brast08G086400, Brast08G173400, Brast08G234400, Brast10G043000

Targets with a motif in a conserved element (31):
Brast01G055400, Brast01G107700, Brast01G311900, Brast01G332300, Brast01G374800, Brast01G406600, Brast02G162800, Brast02G170400, Brast02G178600, Brast02G197000, Brast03G019200, Brast03G208900, Brast03G238500, Brast04G055300, Brast04G087100, Brast04G105100, Brast04G154100, Brast04G184100, Brast04G217000, Brast04G300300, Brast04G305100, Brast05G099100, Brast06G070700, Brast06G086600, Brast06G240500,
Brast07G038300, Brast07G075300, Brast07G089700, Brast07G149500, Brast09G083200, Brast09G163400

Regulon: Brast09G156300 targets
